Organism: Helicocarpus griseus UAMH5409. Proteins placed by automatic annotation (unreviewed entries).

Sub-pathway: 2-oxobutanoate from L-threonine
Step 1 of 1: threonine ammonia-lyase (EC 4.3.1.19). Genes: AJ79_02875 (A0A2B7Y0L8)
  L-threonine = 2-oxobutanoate + NH4(+) [RHEA:22108]

Sub-pathway: L-isoleucine from 2-oxobutanoate
Step 1 of 4: acetolactate synthase (EC 2.2.1.6). Genes: AJ79_00942 (A0A2B7Y9R5)
  2 pyruvate + H(+) = (2S)-2-acetolactate + CO2 [RHEA:25249]
Step 2 of 4: ketol-acid reductoisomerase (NADP(+)) (EC 1.1.1.86); ketol-acid reductoisomerase [NAD(P)(+)] (EC 1.1.1.383). Genes: AJ79_05883 (A0A2B7XAW0)
  (2R)-2,3-dihydroxy-3-methylbutanoate + NADP(+) = (2S)-2-acetolactate + NADPH + H(+) [RHEA:22068]
  (2R,3R)-2,3-dihydroxy-3-methylpentanoate + NADP(+) = (S)-2-ethyl-2-hydroxy-3-oxobutanoate + NADPH + H(+) [RHEA:13493]
Step 3 of 4: dihydroxy-acid dehydratase (EC 4.2.1.9). Genes: AJ79_02567 (A0A2B7Y2W9), AJ79_00848 (A0A2B7YA25)
  (2R)-2,3-dihydroxy-3-methylbutanoate = 3-methyl-2-oxobutanoate + H2O [RHEA:24809]
  (2R,3R)-2,3-dihydroxy-3-methylpentanoate = (S)-3-methyl-2-oxopentanoate + H2O [RHEA:27694]

Not placed at a step:
Other members. Genes: AJ79_07262 (A0A2B7X401)

Pathway: L-isoleucine biosynthesis (amino-acid biosynthesis) in Helicocarpus griseus UAMH5409.
